# RNA processing > RNA surveillance > non-canonical RNA decapping and decay

Organism: Triticum aestivum
Source: MapMan bin assignment (PLAZA 5.0)

RNA processing > RNA surveillance > non-canonical RNA decapping and decay > decapping nuclease (DXO1) (3):
- LOC123054480 (NAD-capped RNA hydrolase DXO1)
- LOC123131394 (NAD-capped RNA hydrolase DXO1)
- LOC123181891 (NAD-capped RNA hydrolase DXO1-like)

RNA processing > RNA surveillance > non-canonical RNA decapping and decay > exoribonuclease (RAT1/XRN2) (6):
LOC123040397, LOC123062754, LOC123048516, LOC123071578, LOC123079919, LOC123184528

Identifier: 16.4.3
Parent bin: RNA processing > RNA surveillance
Child terms with annotated genes: RNA processing > RNA surveillance > non-canonical RNA decapping and decay > decapping nuclease (DXO1) (3); RNA processing > RNA surveillance > non-canonical RNA decapping and decay > exoribonuclease (RAT1/XRN2) (6)
